Organism: Triticum aestivum
Source: MapMan bin assignment (PLAZA 5.0)

Component SR-alpha (6):
LOC123143650, LOC123106076, LOC123099118, LOC123093910, LOC123136135, LOC123132113

Component SR-beta (7):
- LOC123160153 (signal recognition particle receptor subunit beta)
- LOC123083464 (signal recognition particle receptor subunit beta)
- LOC123159828 (signal recognition particle receptor subunit beta)
- LOC123151576 (signal recognition particle receptor subunit beta)
- LOC123150275 (signal recognition particle receptor subunit beta)
- LOC123168146 (signal recognition particle receptor subunit beta)
- LOC123167264 (signal recognition particle receptor subunit beta)

MapMan bin: Protein translocation > endoplasmic reticulum > co-translational insertion system > SRP (signal recognition particle) receptor complex
Identifier: 23.3.1.2
Parent bin: Protein translocation > endoplasmic reticulum > co-translational insertion system
Child terms with annotated genes: Protein translocation > endoplasmic reticulum > co-translational insertion system > SRP (signal recognition particle) receptor complex > component SR-alpha (6); Protein translocation > endoplasmic reticulum > co-translational insertion system > SRP (signal recognition particle) receptor complex > component SR-beta (7)
